One subsystem of EMBL GEMs Nitrospirillum amazonense CBAmc CBAmC, a genome-scale metabolic model of Nitrospirillum amazonense CBAmc CBAmC: 15 reactions and 19 genes.
The model file names no subsystems; reactions are grouped by the subsystem or pathway that their identifiers have in BiGG, VMH, KEGG or MetaCyc, so a group may be only a fragment of its pathway.

reaction | equation | compartment | EC | gene rule | PMID
Phosphoribosylpyrophosphate synthetase | ATP + Alpha-D-Ribose 5-phosphate ⇌ AMP + H+ + 5-Phospho-alpha-D-ribose 1-diphosphate | cytosol | 2.7.6.1 | WP_040845234.1 | -
ATP phosphoribosyltransferase | ATP + 5-Phospho-alpha-D-ribose 1-diphosphate → Diphosphate + 1-(5-Phosphoribosyl)-ATP | cytosol | 2.4.2.17 | WP_088873829.1 | -
Phosphoribosyl-ATP pyrophosphatase | H2O + 1-(5-Phosphoribosyl)-ATP → H+ + Diphosphate + 1-(5-Phosphoribosyl)-AMP | cytosol | 3.6.1.31 | WP_040847037.1 or WP_088870491.1 | -
Phosphoribosyl-AMP cyclohydrolase | H2O + 1-(5-Phosphoribosyl)-AMP → 1-(5-Phosphoribosyl)-5-[(5-phosphoribosylamino)methylideneamino]imidazole-4-carboxamide | cytosol | 3.5.4.19 | WP_040847037.1 or WP_088870491.1 | -
1-(5-phosphoribosyl)-5-[(5-phosphoribosylamino)methylideneamino)imidazole-4-carboxamide isomerase | 1-(5-Phosphoribosyl)-5-[(5-phosphoribosylamino)methylideneamino]imidazole-4-carboxamide ⇌ 5-[(5-phospho-1-deoxyribulos-1-ylamino)methylideneamino]-1-(5-phosphoribosyl)imidazole-4-carboxamide | cytosol | 5.3.1.16 | WP_088870493.1 | -
Imidazole-glycerol-3-phosphate synthase | L-Glutamine + 5-[(5-phospho-1-deoxyribulos-1-ylamino)methylideneamino]-1-(5-phosphoribosyl)imidazole-4-carboxamide → 5-Amino-1-(5-Phospho-D-ribosyl)imidazole-4-carboxamide + D-erythro-1-(Imidazol-4-yl)glycerol 3-phosphate + L-Glutamate + H+ | cytosol | 4.1.3.- | WP_088870492.1 and WP_088870495.1 | -
Imidazoleglycerol-phosphate dehydratase | D-erythro-1-(Imidazol-4-yl)glycerol 3-phosphate → H2O + 3-(Imidazol-4-yl)-2-oxopropyl phosphate | cytosol | 4.2.1.19 | WP_040849280.1 | -
Histidinol-phosphate transaminase | L-Glutamate + 3-(Imidazol-4-yl)-2-oxopropyl phosphate → 2-Oxoglutarate + L-Histidinol phosphate | cytosol | 2.6.1.9 | WP_088872058.1 | -
Histidinol-phosphatase | H2O + L-Histidinol phosphate → L-Histidinol + Phosphate | cytosol | 3.1.3.15 | WP_004271877.1 or WP_040849280.1 | -
Histidinol dehydrogenase | H2O + L-Histidinol + 2 NAD+ → 3 H+ + L-Histidine + 2 NADH | cytosol | 1.1.1.23 | WP_088873532.1 or WP_088873828.1 | -
Histidase r | L-Histidine → Ammonium + Urocanate | cytosol | 4.3.1.3 | WP_088874713.1 or WP_088874940.1 | -
Urocanase | H2O + Urocanate → 4-Imidazolone-5-propanoate | cytosol | 4.2.1.49 | WP_088874934.1 | -
Imidazolonepropionase | H2O + 4-Imidazolone-5-propanoate → H+ + N-Formimidoyl-L-glutamate | cytosol | 3.5.2.7 | WP_088870719.1 or WP_088874936.1 | -
FORGLUIH | 2 H+ + H2O + N-Formimidoyl-L-glutamate → Ammonia + N-Formyl-L-glutamate | cytosol | 3.5.3.13 | WP_088874937.1 | -
N-Formyl-L-glutamate amidohydrolase | H2O + N-Formyl-L-glutamate → Formate + L-Glutamate + 2 H+ | cytosol | 3.5.1.68 | WP_088874714.1 | -

Subsystem: Histidine metabolism